Tryptophan metabolism in Escherichia coli IMT2125
Subsystem of AGORA2 Escherichia coli IMT2125, a genome-scale metabolic model of Escherichia coli IMT2125, version 2.01. It holds 11 reactions and 13 genes.

1. Acetyl Coenzyme A C-Acetyltransferase (ACACT1r), EC 2.3.1.9
   2 Acetyl-CoA ⇌ Acetoacetyl-CoA + CoA  (cytosol)
   Genes: (BN17_RS02840 or BN17_RS10300 or BN17_RS10855) or (BN17_RS10300 or BN17_RS02840 or BN17_RS07705 or BN17_RS10855)

2. anthranilate synthase (ANS), EC 4.1.3.27
   chorismate + L-glutamine → anthranilate + L-glutamate + H+ + Pyruvate  (cytosol)
   Genes: 562.1188.1349_2_5.peg or 562.1188.1350_1.peg

3. anthranilate phosphoribosyltransferase (ANPRT), EC 2.4.2.18
   anthranilate + 5-Phospho-alpha-D-ribose 1-diphosphate → Diphosphate + N-(5-Phospho-D-ribosyl)anthranilate  (cytosol)
   Genes: 562.1188.1349_2_5.peg

4. phosphoribosylanthranilate isomerase (PRAI), EC 5.3.1.24
   N-(5-Phospho-D-ribosyl)anthranilate ⇌ 1-(2-Carboxyphenylamino)-1-deoxy-D-ribulose 5-phosphate  (cytosol)
   Genes: 562.1188.1348_9_6.peg

5. indole-3-glycerol-phosphate synthase (IGPS), EC 4.1.1.48
   1-(2-Carboxyphenylamino)-1-deoxy-D-ribulose 5-phosphate + H+ → C-(3-Indolyl)-glycerol 3-phosphate + CO2 + H2O  (cytosol)
   Genes: 562.1188.1348_9_6.peg

6. tryptophan synthase (indoleglycerol phosphate) (TRPS1), EC 4.2.1.20
   C-(3-Indolyl)-glycerol 3-phosphate + L-serine → Glyceraldehyde 3-phosphate + H2O + L-tryptophan  (cytosol)
   Genes: 562.1188.1346_10.peg or 562.1188.1347_11.peg

7. (1S,2R)-1-C-(indol-3-yl)glycerol 3-phosphate (TRPS3r), EC 4.2.1.20
   C-(3-Indolyl)-glycerol 3-phosphate ⇌ Glyceraldehyde 3-phosphate + Indole  (cytosol)
   Genes: BN17_RS15215 and BN17_RS15220

8. tryptophan synthase (indole) (TRPS2), EC 4.2.1.122, 4.2.1.20
   Indole + L-serine → H2O + L-tryptophan  (cytosol)
   Genes: BN17_RS15215 and BN17_RS15220

9. Tryptophan 2-monooxygenase (L_TRPCOO), EC 1.13.12.3
   O2 + L-tryptophan → CO2 + H2O + Indole-3-acetamide  (cytosol)

10. Tryptophanase (L-tryptophan) irreversible (TRPAS2i)
   H2O + L-tryptophan → Indole + Ammonium + Pyruvate  (cytosol)

11. anthranilate synthase 2 (ANS2), EC 4.1.3.27
   chorismate + Ammonium → anthranilate + H2O + H+ + Pyruvate  (cytosol)
   Genes: BN17_RS15205 and BN17_RS15200